Cell cycle organisation > organellar DNA replication > single-stranded DNA (ssDNA) maintenance
Schrenkiella parvula, MapMan bin assignment (PLAZA 5.0)

Identifier: 13.5.5
Parent bin: Cell cycle organisation > organellar DNA replication
Child terms with annotated genes: Cell cycle organisation > organellar DNA replication > single-stranded DNA (ssDNA) maintenance > ssDNA-binding protein (SSB) (2); Cell cycle organisation > organellar DNA replication > single-stranded DNA (ssDNA) maintenance > ssDNA-binding protein (OSB) (4)

Cell cycle organisation > organellar DNA replication > single-stranded DNA (ssDNA) maintenance > ssDNA-binding protein (SSB) (2):
Sp3g16660, Sp6g06390

Cell cycle organisation > organellar DNA replication > single-stranded DNA (ssDNA) maintenance > ssDNA-binding protein (OSB) (4):
- Sp1g26870
- Sp1g34710
- Sp2g09630
- Sp7g18470
